Pyruvate fermentation in Clostridium liquoris

Class: Fermentation. Proteins placed by automatic annotation (unreviewed entries).

Sub-pathway: formate from pyruvate
Step 1 of 1: formate C-acetyltransferase (EC 2.3.1.54). Genes: pflB (CLLI_04610, A0A2T0B8D7)
  formate + acetyl-CoA = pyruvate + CoA [RHEA:11844]
